UMP biosynthesis via salvage pathway in Streptoalloteichus hindustanus

Class: Pyrimidine metabolism. Proteins placed by automatic annotation (unreviewed entries).

Sub-pathway: UMP from uracil
Step 1 of 1: uracil phosphoribosyltransferase (EC 2.4.2.9). Genes: SAMN05444320_109193 (A0A1M5K9H8)
  UMP + diphosphate = 5-phospho-alpha-D-ribose 1-diphosphate + uracil [RHEA:13017]
